One subsystem of AGORA2 Vibrio sinaloensis DSM 21326, a genome-scale metabolic model of Vibrio sinaloensis DSM 21326, version 2.01: 7 reactions and 9 genes.

1. 5 carboxymethyl 2 hydroxymuconate delta isomerase, EC 5.3.3.10
   5-Carboxymethyl-2-hydroxymuconate <-> 5-Carboxy-2-oxohept-3-enedioate  (cytosol)
   Genes: RH45_RS12830
   MetaNetX MNXR81415

2. phenylacetate-CoA ligase (hydroxyphenylacetate), EC 6.2.1.-
   4-hydroxyphenylacetate + ATP + CoA <-> AMP + 4-Hydroxyphenylacetyl-CoA + Diphosphate  (cytosol)

3. indolepyruvate ferredoxin oxidoreductase (hydroxyphenylpyvurate), EC 1.2.7.8
   3-(4-hydroxyphenyl)pyruvate + CoA + Oxidized ferredoxin + H+ <-> CO2 + Reduced ferredoxin + 4-Hydroxyphenylacetyl-CoA  (cytosol)

4. prephenate dehydrogenase, EC 1.3.1.12
   NAD+ + Prephenate -> 3-(4-hydroxyphenyl)pyruvate + CO2 + NADH  (cytosol)
   Genes: RH45_RS11235
   MetaNetX MNXR4402

5. 4-Hydroxyphenylpyruvate:Oxygen Oxidoreductase, EC 1.13.11.27
   3-(4-hydroxyphenyl)pyruvate + O2 -> CO2 + homogentisate  (cytosol)
   Genes: RH45_RS09435
   Rhea 16192; KEGG R02521; MetaNetX MNXR94843

6. Tyrosine Transaminase, EC 2.6.1.1, 2.6.1.5, 2.6.1.57, 2.6.1.9
   2-Oxoglutarate + L-tyrosine <-> 3-(4-hydroxyphenyl)pyruvate + L-glutamate  (cytosol)
   Genes: (RH45_RS10330 or RH45_RS18840 or RH45_RS07845 or RH45_RS08700) or (unknown gene and (RH45_RS06055 or RH45_RS15775))
   KEGG R00734; MetaNetX MNXR105000

7. PrephenateNADP+ oxidoreductase(decarboxylating), EC 1.3.1.13
   NADP+ + Prephenate -> 3-(4-hydroxyphenyl)pyruvate + CO2 + NADPH  (cytosol)
   Genes: RH45_RS11235
   MetaNetX MNXR4403

Genes: RH45_RS09435, RH45_RS12830, RH45_RS11235, RH45_RS10330, RH45_RS18840, RH45_RS07845, RH45_RS08700, RH45_RS06055, RH45_RS15775

Subsystem: Tyrosine metabolism